Carbon fixation pathways in prokaryotes - Xanthomonas cerealis
KEGG pathway xcs00720
Organism: Xanthomonas cerealis (Prokaryotes > Bacteria > other Gammaproteobacteria > Xanthomonas)
The steps and any description are KEGG's general ones. This genome's genes are matched to them by orthology.
Only part of this genome's gene assignments is listed here.
Class: Metabolism > Energy metabolism

Reactions
* Acetyl-CoA => Malonyl-CoA. ATP + Acetyl-CoA + HCO3- <=> ADP + Orthophosphate + Malonyl-CoA (R00742, EC 6.4.1.2). Catalysed by acetyl-CoA carboxylase, biotin carboxylase subunit: accC (KHA79_17765); acetyl-CoA carboxylase carboxyl transferase subunit alpha: KHA79_07085.
* Succinate <=> Fumarate. Quinone + Succinate <=> Hydroquinone + Fumarate (R02164, EC 1.3.5.1). Catalysed by succinate dehydrogenase flavoprotein subunit: KHA79_12040; succinate dehydrogenase iron-sulfur subunit: KHA79_12035; succinate dehydrogenase cytochrome b subunit: sdhC (KHA79_12050); succinate dehydrogenase membrane anchor subunit: sdhD (KHA79_12045).
* Phosphoenolpyruvate => Oxaloacetate. Orthophosphate + Oxaloacetate <=> H2O + Phosphoenolpyruvate + CO2 (R00345, EC 4.1.1.31). Catalysed by phosphoenolpyruvate carboxylase: ppc (KHA79_16035).
* Succinate => Succinyl-CoA. ATP + Succinate + CoA <=> ADP + Orthophosphate + Succinyl-CoA (R00405, EC 6.2.1.5). Catalysed by succinyl-CoA synthetase alpha subunit: sucD (KHA79_04570); succinyl-CoA synthetase beta subunit: sucC (KHA79_04565).
* 2-Oxoglutarate => Isocitrate. Isocitrate + NADP+ <=> 2-Oxoglutarate + CO2 + NADPH + H+ (R00267, EC 1.1.1.42). Catalysed by isocitrate dehydrogenase: KHA79_02310.
* Isocitrate => cis-Aconitate. Isocitrate <=> cis-Aconitate + H2O (R01900, EC 4.2.1.3). Catalysed by aconitate hydratase 2 / 2-methylisocitrate dehydratase: acnB (KHA79_09455); aconitate hydratase A / 2-methylisocitrate dehydratase: acnA (KHA79_09440).
* cis-Aconitate => Citrate. Citrate <=> cis-Aconitate + H2O (R01325, EC 4.2.1.3). Catalysed by aconitate hydratase 2 / 2-methylisocitrate dehydratase: acnB; aconitate hydratase A / 2-methylisocitrate dehydratase: acnA.
* 10-Formyltetrahydrofolate => 5,10-Methenyltetrahydrofolate. 5,10-Methenyltetrahydrofolate + H2O <=> 10-Formyltetrahydrofolate + H+ (R01655, EC 3.5.4.9). Catalysed by methylenetetrahydrofolate dehydrogenase (NADP+) / methenyltetrahydrofolate cyclohydrolase: folD (KHA79_10650).
* 5,10-Methenyltetrahydrofolate => 5,10-Methylenetetrahydrofolate. 5,10-Methylenetetrahydrofolate + NADP+ <=> 5,10-Methenyltetrahydrofolate + NADPH (R01220, EC 1.5.1.5). Catalysed by methylenetetrahydrofolate dehydrogenase (NADP+) / methenyltetrahydrofolate cyclohydrolase: folD.
* 5,10-Methylenetetrahydrofolate => 5-Methyltetrahydrofolate. 5-Methyltetrahydrofolate + NAD+ <=> 5,10-Methylenetetrahydrofolate + NADH + H+ (R07168, EC 1.5.1.54). Catalysed by methylenetetrahydrofolate reductase (NADH): metF (KHA79_16070).
* Acetate => Acetyl-CoA. ATP + Acetate + CoA <=> AMP + Diphosphate + Acetyl-CoA (R00235, EC 6.2.1.1). Catalysed by acetyl-CoA synthetase: acs (KHA79_19210).
